One subsystem of EMBL GEMs Sphingobium herbicidovorans MH, a genome-scale metabolic model of Sphingobium herbicidovorans MH: 3 reactions and 3 genes.
The model file names no subsystems; reactions are grouped by the subsystem or pathway that their identifiers have in BiGG, VMH, KEGG or MetaCyc, so a group may be only a fragment of its pathway.

1. Adenylate kinase (Inorganic triphosphate), EC 2.7.4.3
   AMP + Inorganic triphosphate <=> ADP + Diphosphate  (cytosol)
   Genes: WP_037464457.1

2. CTP synthase  NH3, EC 6.3.4.2
   ATP + Ammonium + UTP => ADP + CTP + 2 H+ + Phosphate  (cytosol)
   Genes: WP_037461996.1

3. 5-Methylcytosine aminohydrolase, EC 3.5.4.1
   H+ + H2O + 5-Methylcytosine <=> Ammonium + Thymine  (cytosol)
   Genes: WP_037464846.1

Subsystem: Nucleotide Metabolism